Organism: Oryza sativa Japonica Group
Source: MapMan bin assignment (MapMan store resource 541)

Genes assigned to this bin (5):
- LOC4330910 (UMP-CMP kinase 4-like)
- LOC4334909 (UMP-CMP kinase 2-like)
- LOC4339882 (UMP-CMP kinase 1-like)
- LOC4343960 (UMP-CMP kinase 3-like)
- LOC9267059 (UMP-CMP kinase 4-like)

MapMan bin: Nucleotide metabolism > pyrimidines > phosphotransfers > uridylate kinase (UMK)
Identifier: 6.2.3.1
Parent bin: Nucleotide metabolism > pyrimidines > phosphotransfers
